Phosphatidylethanolamine biosynthesis in Colwellia ponticola

Class: Phospholipid metabolism. Proteins placed by automatic annotation (unreviewed entries).

Sub-pathway: phosphatidylethanolamine from CDP-diacylglycerol
Step 2 of 2: phosphatidylserine decarboxylase (EC 4.1.1.65). Genes: psd (FCS21_01520, A0A8H2JQC9)
  a 1,2-diacyl-sn-glycero-3-phospho-L-serine + H(+) = a 1,2-diacyl-sn-glycero-3-phosphoethanolamine + CO2 [RHEA:20828]
